Phosphonate and phosphinate metabolism - Mycolicibacterium doricum
KEGG pathway mdr00440
Organism: Mycolicibacterium doricum (Prokaryotes > Bacteria > Actinomycetota > Mycolicibacterium)
Projected from a reference pathway through KEGG orthologs, so not all of it need apply to this organism.
Class: Metabolism > Metabolism of other amino acids

Reactions:
- Methylphosphonate => alpha-D-Ribose 1-methylphosphonate 5-triphosphate. ATP + Methylphosphonate <=> alpha-D-Ribose 1-methylphosphonate 5-triphosphate + Adenine (R10185, EC 2.7.8.37). Catalysed by alpha-D-ribose 1-methylphosphonate 5-triphosphate synthase subunit PhnI: phnI (MDOR_08420); alpha-D-ribose 1-methylphosphonate 5-triphosphate synthase subunit PhnH: MDOR_08410; alpha-D-ribose 1-methylphosphonate 5-triphosphate synthase subunit PhnG: MDOR_08400.
- alpha-D-Ribose 1-methylphosphonate 5-triphosphate => alpha-D-Ribose 1-methylphosphonate 5-phosphate. alpha-D-Ribose 1-methylphosphonate 5-triphosphate + H2O <=> alpha-D-Ribose 1-methylphosphonate 5-phosphate + Diphosphate (R10186, EC 3.6.1.63). Catalysed by alpha-D-ribose 1-methylphosphonate 5-triphosphate diphosphatase: phnM (MDOR_08460).
- alpha-D-Ribose 1-methylphosphonate 5-phosphate => Methane + alpha-D-Ribose 1,2-cyclic phosphate 5-phosphate. alpha-D-Ribose 1-methylphosphonate 5-phosphate + S-Adenosyl-L-methionine + Reduced acceptor <=> alpha-D-Ribose 1,2-cyclic phosphate 5-phosphate + Methane + L-Methionine + 5'-Deoxyadenosine + Acceptor (R10204, EC 4.7.1.1). Catalysed by alpha-D-ribose 1-methylphosphonate 5-phosphate C-P lyase: MDOR_08430.
- N-Monomethyl-2-aminoethylphosphonate => Phosphonoacetaldehyde. N-Monomethyl-2-aminoethylphosphonate + Oxygen + H2O <=> Phosphonoacetaldehyde + Methylamine + Hydrogen peroxide (R13384, EC 1.5.3.27). Catalysed by 2-(methylaminoethyl)phosphonate oxidase: MDOR_11030.
- 2-Aminoethylphosphonate => Phosphonoacetaldehyde. 2-Aminoethylphosphonate + Oxygen + H2O <=> Phosphonoacetaldehyde + Ammonia + Hydrogen peroxide (R13389, EC 1.5.3.27). Catalysed by 2-(methylaminoethyl)phosphonate oxidase: MDOR_11030.
